Organism: Brassica rapa
Source: MapMan bin assignment (PLAZA 5.0)

Genes assigned to this bin (7):
BraA09t37501Z, BraA09t37499Z, BraA09t37497Z, BraA09t37500Z, BraA09t37494Z, BraA09t37495Z, BraA09t37493Z

MapMan bin: Cell wall organisation > cutin and suberin > cuticular lipid formation > alkane-forming pathway > mid-chain alkane hydroxylase (MAH1)
Identifier: 21.9.1.7.2
Parent bin: Cell wall organisation > cutin and suberin > cuticular lipid formation > alkane-forming pathway
